Organism: Blastococcus mobilis. Proteins placed by automatic annotation (unreviewed entries).

Sub-pathway: GMP from XMP (L-Gln route)
Step 1 of 1: GMP synthase (glutamine-hydrolyzing) (EC 6.3.5.2). Genes: guaA (SAMN06272737_11399, A0A238XFP5)
  XMP + L-glutamine + ATP + H2O = GMP + L-glutamate + AMP + diphosphate + 2 H(+) [RHEA:11680]

Pathway: GMP biosynthesis (purine metabolism) in Blastococcus mobilis.
